# Redox homeostasis > ascorbate-based redox regulation > ascorbate metabolism > L-galactose biosynthesis pathway > phosphomannomutase (PMM)

Organism: Musa acuminata
Source: MapMan bin assignment (PLAZA 5.0)

Genes assigned to this bin (2):
- Ma03_g28350
- Ma09_g24170

Identifier: 10.5.6.1.2
Parent bin: Redox homeostasis > ascorbate-based redox regulation > ascorbate metabolism > L-galactose biosynthesis pathway
